Pathway: Integrin signaling - Penicillium rubens
KEGG pathway pcs04518
Organism: Penicillium rubens (Eukaryotes > Fungi > Ascomycetes > Eurotiomycetes)
Derived from the reference map by orthology, which does not show that the pathway is active here.

## Genes
  N7525_002059: uncharacterized protein [K03083; EC 2.7.11.26]
  N7525_009183: Small GTPase superfamily Rab type [K04392]
  N7525_005347: Small GTPase superfamily Ras type [K04393]
  N7525_004317: uncharacterized protein [K07203; EC 2.7.11.1]
